Nitrate assimilation

Organism: Pistacia vera
Source: Plant Reactome R-PVE-1119291; GO: nitrate assimilation (GO:0042128)

Inferred computationally, by protein orthology, from the curated rice pathway; names of forms and residue numbers follow that pathway's proteins.

Parent pathway: Inorganic nutrients metabolism

Steps (the source gives no order):

1. Formation of L-Gln from L-Glu in cytosol
Inputs: NH3 + ATP + L-Glu
Outputs: ADP + L-Gln + Pi
Compartment: cytosol
Catalysed by: glutamate-ammonia ligase, glutamine synthetase activity (EC 6.3.1.2)
Where:
  L-Glu = L-glutamate(1-)
  L-Gln = L-glutamine zwitterion
  glutamate-ammonia ligase = any of EVM0003337, Homologues of glutamate-ammonia ligase
  Homologues of glutamate-ammonia ligase = any of EVM0009712, EVM0010228, LOC116120074, LOC116130797
Leads on, in another pathway, to: L-glutamine+2-oxaloglutarate+ 2 reduced ferredoxins->2 L-glutamate+2 oxidized ferredoxins (in Glutamate biosynthesis V); glutamate synthesis (NADH dependent) plastidic (in Glutamate biosynthesis IV)

2. nitrate reductase (NADH)
Inputs: H+ + NADH + NO3-
Outputs: H2O + NAD+ + Nitrite
Compartment: cytosol
Catalysed by: LOC116131487, nitrate reductase (NADH) activity (EC 1.7.1.1)
Where:
  NO3- = nitrate

Members (6): EVM0003337, EVM0009712, EVM0010228, LOC116120074, LOC116130797, LOC116131487